Organism: Miscanthus sinensis
Source: MapMan bin assignment (PLAZA 5.0)

Genes assigned to this bin (22):
Misin06G021600, Misin08G101600, Misin18G027800, Misin13G012200, Misin07G394600, Misin03G273900, Misin07G133500, Misin09G054900, Misin07G109000, Misin05G023800, Misin08G191500, Misin09G055100, Misin13G060600, Misin11G218000, Misin07G185900, Misin12G200700, Misin19G026400, Misin07G108600, Misin10G043600, Misin08G100900, Misin04G296700, Misin05G233500

MapMan bin: RNA biosynthesis > transcriptional regulation > transcriptional co-activator (BET/GTE)
Identifier: 15.5.52
Parent bin: RNA biosynthesis > transcriptional regulation
